Organism: Schrenkiella parvula
Source: MapMan bin assignment (PLAZA 5.0)

Genes assigned to this bin (2):
- Sp1g15980
- Sp5g28220

MapMan bin: Carbohydrate metabolism > nucleotide sugar biosynthesis > GDP-L-fucose biosynthesis > de novo biosynthesis > GDP-L-fucose synthase
Identifier: 3.13.2.1.2
Parent bin: Carbohydrate metabolism > nucleotide sugar biosynthesis > GDP-L-fucose biosynthesis > de novo biosynthesis
